AGORA2 Actinomyces gerencseriae DSM 6844: Urea cycle
Organism: Actinomyces gerencseriae DSM 6844
6 reactions and 9 genes.

reaction | equation | compartment | EC | gene rule | PMID
ACGS: N-acetylglutamate synthase | Acetyl-CoA + L-glutamate -> N-acetyl-L-glutamate(2-) + CoA + H+ | cytosol | 2.3.1.1 | G448_RS0107035 or G448_RS0109250 | -
AGPR: N-acetyl-g-glutamyl-phosphate reductase | 2-acetamido-5-oxopentanoate + NADP+ + phosphate <-> N-acetyl-L-gamma-glutamyl phosphate(3-) + H+ + NADPH | cytosol | 1.2.1.38 | G448_RS0109255 | -
G5SADs: L-Glutamate 5-Semialdehyde Dehydratase (Spontaneous) | L-Glutamate 5-semialdehyde -> 1-Pyrroline-5-carboxylate + H2O + H+ | cytosol | - | - | -
OCBT: ornithine carbamoyltransferase | Carbamoyl phosphate + Ornithine <-> L-citrulline + H+ + phosphate | cytosol | 2.1.3.3 | G448_RS0110955 or G448_RS16895 or G448_RS0105380 or G448_RS15025 | -
ORNDC: Ornithine Decarboxylase | H+ + Ornithine -> CO2 + Putrescine | cytosol | 4.1.1.17 | - | -
SPMS: Spermidine Synthase | S-Adenosylmethioninamine + Putrescine -> 5-Methylthioadenosine + H+ + Spermidine | cytosol | 2.5.1.16 | G448_RS0107820 or G448_RS0101210 | -

Genes: G448_RS0107035, G448_RS0109250, G448_RS0109255, G448_RS0110955, G448_RS16895, G448_RS0105380, G448_RS15025, G448_RS0107820, G448_RS0101210